Organism: Hymenobacter polaris. Proteins placed by automatic annotation (unreviewed entries).

Sub-pathway: nicotinate D-ribonucleotide from nicotinate
Step 1 of 1: nicotinate phosphoribosyltransferase (EC 6.3.4.21). Genes: HHL22_16415 (A0A7Y0AG85)
  5-phospho-alpha-D-ribose 1-diphosphate + nicotinate + ATP + H2O = nicotinate beta-D-ribonucleotide + ADP + phosphate + diphosphate [RHEA:36163]

Sub-pathway: quinolinate from L-kynurenine
Step 1 of 3: kynurenine 3-monooxygenase (EC 1.14.13.9). Genes: kmo (HHL22_17650, A0A7Y0FNZ3)
  L-kynurenine + NADPH + O2 + H(+) = 3-hydroxy-L-kynurenine + NADP(+) + H2O [RHEA:20545]
Step 2 of 3: kynureninase (EC 3.7.1.3). Genes: kynU (HHL22_17710, A0A7Y0AGQ3)
  L-kynurenine + H2O = anthranilate + L-alanine + H(+) [RHEA:16813]
  3-hydroxy-L-kynurenine + H2O = 3-hydroxyanthranilate + L-alanine + H(+) [RHEA:25143]
Step 3 of 3: 3-hydroxyanthranilate 3,4-dioxygenase (EC 1.13.11.6). Genes: nbaC (HHL22_17535, A0A7Y0AGP8)
  3-hydroxyanthranilate + O2 = (2Z,4Z)-2-amino-3-carboxymuconate 6-semialdehyde [RHEA:17953]

Sub-pathway: nicotinate D-ribonucleotide from quinolinate
Step 1 of 1: nicotinate-nucleotide diphosphorylase (carboxylating) (EC 2.4.2.19). Genes: nadC (HHL22_18425, A0A7Y0FP50)
  nicotinate beta-D-ribonucleotide + CO2 + diphosphate = quinolinate + 5-phospho-alpha-D-ribose 1-diphosphate + 2 H(+) [RHEA:12733]

Sub-pathway: deamido-NAD(+) from nicotinate D-ribonucleotide
Step 1 of 1: nicotinate-nucleotide adenylyltransferase (EC 2.7.7.18). Genes: nadD (HHL22_18950, A0A7Y0FNU3)
  nicotinate beta-D-ribonucleotide + ATP + H(+) = deamido-NAD(+) + diphosphate [RHEA:22860]

Sub-pathway: NAD(+) from deamido-NAD(+) (L-Gln route)
Step 1 of 1: NAD(+) synthase (glutamine-hydrolyzing) (EC 6.3.5.1). Genes: nadE (HHL22_15925, A0A7Y0AG37)
  deamido-NAD(+) + L-glutamine + ATP + H2O = L-glutamate + AMP + diphosphate + NAD(+) + H(+) [RHEA:24384]

Pathway: NAD(+) biosynthesis (cofactor biosynthesis) in Hymenobacter polaris.
